Lipid metabolism > fatty acid biosynthesis > fatty acid desaturation > electron supply > cytochrome electron shuttle hemoprotein (Cyt-b5)
Chlamydomonas reinhardtii, MapMan bin assignment (PLAZA 5.0)

Identifier: 5.1.7.1.2
Parent bin: Lipid metabolism > fatty acid biosynthesis > fatty acid desaturation > electron supply

Genes assigned to this bin (1):
- CHLRE_16g659350v5 (uncharacterized protein)
